One subsystem of Photobacterium_phosphoreum_S17_bc13__testmultiplegenomes.RAST.fbamodel (TheMEMOLab/SalmonMicrobialGenomeAtlas_SMGA), a genome-scale metabolic model of Photobacterium phosphoreum: 64 reactions and 41 genes.
The model file names no subsystems; reactions are grouped by the subsystem or pathway that their identifiers have in BiGG, VMH, KEGG or MetaCyc, so a group may be only a fragment of its pathway.

1. ATP:CMP phosphotransferase, EC 2.7.4.14, 2.7.4.25
   ATP + CMP + H+ <-> ADP + CDP  (cytosol_0)
   Genes: Photobacterium_phosphoreum_S17_bc13__testmultiplegenomes.RAST.CDS.3

2. 2'-Deoxycytidine diphosphate:oxidized-thioredoxin 2'-oxidoreductase, EC 1.17.4.1
   CDP + trdrd -> H2O + dCDP + trdox  (cytosol_0)
   Genes: (Photobacterium_phosphoreum_S17_bc13__testmultiplegenomes.RAST.CDS.555 and Photobacterium_phosphoreum_S17_bc13__testmultiplegenomes.RAST.CDS.557 and Photobacterium_phosphoreum_S17_bc13__testmultiplegenomes.RAST.CDS.556) or Photobacterium_phosphoreum_S17_bc13__testmultiplegenomes.RAST.CDS.3055 or Photobacterium_phosphoreum_S17_bc13__testmultiplegenomes.RAST.CDS.3056

3. ATP dCDP phosphotransferase, EC 2.7.4.6
   ATP + dCDP <-> ADP + dCTP  (cytosol_0)
   Genes: Photobacterium_phosphoreum_S17_bc13__testmultiplegenomes.RAST.CDS.2665

4. dCTP:cytidine 5'-phosphotransferase, EC 2.7.1.48
   dCTP + Cytidine <-> CMP + H+ + dCDP  (cytosol_0)
   Genes: Photobacterium_phosphoreum_S17_bc13__testmultiplegenomes.RAST.CDS.1060

5. ATP dCMP phosphotransferase, EC 2.7.4.14, 2.7.4.25
   ATP + H+ + dCMP <-> ADP + dCDP  (cytosol_0)
   Genes: Photobacterium_phosphoreum_S17_bc13__testmultiplegenomes.RAST.CDS.3

6. dCTP:uridine 5'-phosphotransferase, EC 2.7.1.48
   Uridine + dCTP <-> H+ + UMP + dCDP  (cytosol_0)
   Genes: Photobacterium_phosphoreum_S17_bc13__testmultiplegenomes.RAST.CDS.1060

7. dATP:uridine 5'-phosphotransferase, EC 2.7.1.48
   dATP + Uridine <-> H+ + UMP + dADP  (cytosol_0)
   Genes: Photobacterium_phosphoreum_S17_bc13__testmultiplegenomes.RAST.CDS.1060

8. Uridine 5'-monophosphate phosphohydrolase, EC 3.1.3.5
   H2O + UMP -> Phosphate + Uridine  (cytosol_0)
   Genes: (Photobacterium_phosphoreum_S17_bc13__testmultiplegenomes.RAST.CDS.1976 or Photobacterium_phosphoreum_S17_bc13__testmultiplegenomes.RAST.CDS.1531 or Photobacterium_phosphoreum_S17_bc13__testmultiplegenomes.RAST.CDS.2633) or (Photobacterium_phosphoreum_S17_bc13__testmultiplegenomes.RAST.CDS.1359 or Photobacterium_phosphoreum_S17_bc13__testmultiplegenomes.RAST.CDS.3821 or Photobacterium_phosphoreum_S17_bc13__testmultiplegenomes.RAST.CDS.3462 or Photobacterium_phosphoreum_S17_bc13__testmultiplegenomes.RAST.CDS.1072) or Photobacterium_phosphoreum_S17_bc13__testmultiplegenomes.RAST.CDS.1531

9. dTTP:uridine 5'-phosphotransferase, EC 2.7.1.48
   Uridine + TTP -> H+ + UMP + dTDP  (cytosol_0)
   Genes: Photobacterium_phosphoreum_S17_bc13__testmultiplegenomes.RAST.CDS.1060

10. dGTP:uridine 5'-phosphotransferase, EC 2.7.1.48
   dGTP + Uridine <-> H+ + UMP + dGDP  (cytosol_0)
   Genes: Photobacterium_phosphoreum_S17_bc13__testmultiplegenomes.RAST.CDS.1060

11. ATP UMP phosphotransferase, EC 2.7.4.14, 2.7.4.22, 2.7.4.4
   ATP + H+ + UMP <-> ADP + UDP  (cytosol_0)
   Genes: Photobacterium_phosphoreum_S17_bc13__testmultiplegenomes.RAST.CDS.1450

12. dUTP:uridine 5'-phosphotransferase, EC 2.7.1.48
   Uridine + dUTP <-> H+ + UMP + dUDP  (cytosol_0)
   Genes: Photobacterium_phosphoreum_S17_bc13__testmultiplegenomes.RAST.CDS.1060

13. ITP:uridine 5'-phosphotransferase, EC 2.7.1.48
   ITP + Uridine <-> H+ + IDP + UMP  (cytosol_0)
   Genes: Photobacterium_phosphoreum_S17_bc13__testmultiplegenomes.RAST.CDS.1060

14. ITP:cytidine 5'-phosphotransferase, EC 2.7.1.48
   ITP + Cytidine <-> CMP + H+ + IDP  (cytosol_0)
   Genes: Photobacterium_phosphoreum_S17_bc13__testmultiplegenomes.RAST.CDS.1060

15. dUTP:cytidine 5'-phosphotransferase, EC 2.7.1.48
   dUTP + Cytidine <-> CMP + H+ + dUDP  (cytosol_0)
   Genes: Photobacterium_phosphoreum_S17_bc13__testmultiplegenomes.RAST.CDS.1060

16. ATP dUDP phosphotransferase, EC 2.7.4.6
   ATP + dUDP <-> ADP + dUTP  (cytosol_0)
   Genes: Photobacterium_phosphoreum_S17_bc13__testmultiplegenomes.RAST.CDS.2665

17. dUTP nucleotidohydrolase, EC 3.6.1.19, 3.6.1.23
   H2O + dUTP -> PPi + 2 H+ + dUMP  (cytosol_0)
   Genes: Photobacterium_phosphoreum_S17_bc13__testmultiplegenomes.RAST.CDS.1880

18. ATP dUMP phosphotransferase, EC 2.7.4.4, 2.7.4.9
   ATP + H+ + dUMP <-> ADP + dUDP  (cytosol_0)
   Genes: Photobacterium_phosphoreum_S17_bc13__testmultiplegenomes.RAST.CDS.1039

19. 2 Deoxyuridine 5 monophosphate phosphohydrolase, EC 3.1.3.5
   H2O + dUMP -> Phosphate + Deoxyuridine  (cytosol_0)
   Genes: Photobacterium_phosphoreum_S17_bc13__testmultiplegenomes.RAST.CDS.1531 or Photobacterium_phosphoreum_S17_bc13__testmultiplegenomes.RAST.CDS.1531 or (Photobacterium_phosphoreum_S17_bc13__testmultiplegenomes.RAST.CDS.3462 or Photobacterium_phosphoreum_S17_bc13__testmultiplegenomes.RAST.CDS.1072 or Photobacterium_phosphoreum_S17_bc13__testmultiplegenomes.RAST.CDS.1359 or Photobacterium_phosphoreum_S17_bc13__testmultiplegenomes.RAST.CDS.3821) or (Photobacterium_phosphoreum_S17_bc13__testmultiplegenomes.RAST.CDS.2633 or Photobacterium_phosphoreum_S17_bc13__testmultiplegenomes.RAST.CDS.1531 or Photobacterium_phosphoreum_S17_bc13__testmultiplegenomes.RAST.CDS.1976)

20. ATP:deoxyuridine 5'-phosphotransferase, EC 2.7.1.21
   ATP + Deoxyuridine -> ADP + H+ + dUMP  (cytosol_0)
   Genes: Photobacterium_phosphoreum_S17_bc13__testmultiplegenomes.RAST.CDS.2955

21. 5,10-Methylenetetrahydrofolate:dUMP C-methyltransferase, EC 2.1.1.45
   5-10-Methylenetetrahydrofolate + dUMP -> dTMP + Dihydrofolate  (cytosol_0)
   Genes: Photobacterium_phosphoreum_S17_bc13__testmultiplegenomes.RAST.CDS.2509

22. Thymidylate 5'-phosphohydrolase, EC 3.1.3.35, 3.1.3.5
   H2O + dTMP -> Phosphate + Thymidine  (cytosol_0)
   Genes: (Photobacterium_phosphoreum_S17_bc13__testmultiplegenomes.RAST.CDS.1531 or Photobacterium_phosphoreum_S17_bc13__testmultiplegenomes.RAST.CDS.2633 or Photobacterium_phosphoreum_S17_bc13__testmultiplegenomes.RAST.CDS.1976) or (Photobacterium_phosphoreum_S17_bc13__testmultiplegenomes.RAST.CDS.1072 or Photobacterium_phosphoreum_S17_bc13__testmultiplegenomes.RAST.CDS.3462 or Photobacterium_phosphoreum_S17_bc13__testmultiplegenomes.RAST.CDS.3821 or Photobacterium_phosphoreum_S17_bc13__testmultiplegenomes.RAST.CDS.1359) or Photobacterium_phosphoreum_S17_bc13__testmultiplegenomes.RAST.CDS.1531

23. thymidine phosphate deoxy alpha D ribosyltransferase, EC 2.4.2.2, 2.4.2.4
   Phosphate + Thymidine <-> Thymine + deoxyribose-1-phosphate  (cytosol_0)
   Genes: Photobacterium_phosphoreum_S17_bc13__testmultiplegenomes.RAST.CDS.2558

24. deoxyuridine:orthophosphate 2-deoxy-D-ribosyltransferase, EC 2.4.2.1, 2.4.2.23, 2.4.2.3
   Phosphate + Deoxyuridine <-> Uracil + deoxyribose-1-phosphate  (cytosol_0)
   Genes: Photobacterium_phosphoreum_S17_bc13__testmultiplegenomes.RAST.CDS.2560 or Photobacterium_phosphoreum_S17_bc13__testmultiplegenomes.RAST.CDS.3415 or Photobacterium_phosphoreum_S17_bc13__testmultiplegenomes.RAST.CDS.1246

25. UMP diphosphate phospho alpha D ribosyltransferase, EC 2.4.2.9
   Uracil + PRPP -> PPi + H+ + UMP  (cytosol_0)
   Genes: Photobacterium_phosphoreum_S17_bc13__testmultiplegenomes.RAST.CDS.1408

26. Uridine phosphate alpha D ribosyltransferase, EC 2.4.2.2, 2.4.2.3
   Phosphate + Uridine <-> Uracil + Ribose 1-phosphate  (cytosol_0)
   Genes: Photobacterium_phosphoreum_S17_bc13__testmultiplegenomes.RAST.CDS.1011

27. ATP:thymidine 5'-phosphotransferase, EC 2.7.1.21
   ATP + Thymidine -> ADP + H+ + dTMP  (cytosol_0)
   Genes: Photobacterium_phosphoreum_S17_bc13__testmultiplegenomes.RAST.CDS.2955

28. ATP:dTMP phosphotransferase, EC 2.7.4.12, 2.7.4.13, 2.7.4.9
   ATP + H+ + dTMP <-> ADP + dTDP  (cytosol_0)
   Genes: Photobacterium_phosphoreum_S17_bc13__testmultiplegenomes.RAST.CDS.1039

29. ATP dTDP phosphotransferase, EC 2.7.4.6
   ATP + dTDP <-> ADP + TTP  (cytosol_0)
   Genes: Photobacterium_phosphoreum_S17_bc13__testmultiplegenomes.RAST.CDS.2665

30. dTTP:cytidine 5'-phosphotransferase, EC 2.7.1.48
   TTP + Cytidine -> CMP + H+ + dTDP  (cytosol_0)
   Genes: Photobacterium_phosphoreum_S17_bc13__testmultiplegenomes.RAST.CDS.1060

31. dGTP:cytidine 5'-phosphotransferase, EC 2.7.1.48
   dGTP + Cytidine <-> CMP + H+ + dGDP  (cytosol_0)
   Genes: Photobacterium_phosphoreum_S17_bc13__testmultiplegenomes.RAST.CDS.1060

32. UTP:uridine 5'-phosphotransferase, EC 2.7.1.48
   UTP + Uridine -> UDP + H+ + UMP  (cytosol_0)
   Genes: Photobacterium_phosphoreum_S17_bc13__testmultiplegenomes.RAST.CDS.1060

33. GTP:uridine 5'-phosphotransferase, EC 2.7.1.48
   GTP + Uridine -> GDP + H+ + UMP  (cytosol_0)
   Genes: Photobacterium_phosphoreum_S17_bc13__testmultiplegenomes.RAST.CDS.1060

34. ATP:uridine 5'-phosphotransferase, EC 2.7.1.48
   ATP + Uridine -> ADP + H+ + UMP  (cytosol_0)
   Genes: Photobacterium_phosphoreum_S17_bc13__testmultiplegenomes.RAST.CDS.1060

35. dATP:cytidine 5'-phosphotransferase, EC 2.7.1.48
   dATP + Cytidine <-> CMP + H+ + dADP  (cytosol_0)
   Genes: Photobacterium_phosphoreum_S17_bc13__testmultiplegenomes.RAST.CDS.1060

36. dCTP aminohydrolase, EC 3.5.4.13
   H2O + H+ + dCTP -> NH3 + dUTP  (cytosol_0)
   Genes: Photobacterium_phosphoreum_S17_bc13__testmultiplegenomes.RAST.CDS.1059

37. ATP CDP phosphotransferase, EC 2.7.4.6
   ATP + CDP <-> ADP + CTP  (cytosol_0)
   Genes: Photobacterium_phosphoreum_S17_bc13__testmultiplegenomes.RAST.CDS.2665

38. 2 Deoxyuridine 5 triphosphate oxydized thioredoxin 2 oxidoreductase, EC 1.17.4.2
   CTP + trdrd -> H2O + dCTP + trdox  (cytosol_0)
   Genes: Photobacterium_phosphoreum_S17_bc13__testmultiplegenomes.RAST.CDS.4215

39. CTP aminohydrolase, EC 3.5.4.13
   H2O + CTP + H+ -> NH3 + UTP  (cytosol_0)
   Genes: Photobacterium_phosphoreum_S17_bc13__testmultiplegenomes.RAST.CDS.1059

40. Uridine triphosphate pyrophosphohydrolase, EC 3.6.1.19, 3.6.1.8
   H2O + UTP -> PPi + 2 H+ + UMP  (cytosol_0)
   Genes: Photobacterium_phosphoreum_S17_bc13__testmultiplegenomes.RAST.CDS.1538

41. UTP L glutamine amido ligase ADP forming, EC 6.3.4.2
   H2O + ATP + L-Glutamine + UTP -> ADP + Phosphate + L-Glutamate + CTP + 2 H+  (cytosol_0)
   Genes: Photobacterium_phosphoreum_S17_bc13__testmultiplegenomes.RAST.CDS.1537

42. CTP diphosphohydrolase diphosphate forming, EC 3.6.1.-, 3.6.1.65, 3.6.1.8
   H2O + CTP -> PPi + CMP + 2 H+  (cytosol_0)
   Genes: Photobacterium_phosphoreum_S17_bc13__testmultiplegenomes.RAST.CDS.1538

43. 2 Deoxyuridine 5 triphosphate oxydized thioredoxin 2 oxidoreductase, EC 1.17.4.2
   UTP + trdrd -> H2O + dUTP + trdox  (cytosol_0)
   Genes: Photobacterium_phosphoreum_S17_bc13__testmultiplegenomes.RAST.CDS.4215

44. UTP:ammonia ligase(ADP-forming), EC 6.3.4.2
   ATP + NH3 + UTP -> ADP + Phosphate + CTP + 2 H+  (cytosol_0)
   Genes: Photobacterium_phosphoreum_S17_bc13__testmultiplegenomes.RAST.CDS.1537

45. UTP:cytidine 5'-phosphotransferase, EC 2.7.1.48
   UTP + Cytidine -> UDP + CMP + H+  (cytosol_0)
   Genes: Photobacterium_phosphoreum_S17_bc13__testmultiplegenomes.RAST.CDS.1060

46. ATP UDP phosphotransferase, EC 2.7.4.6
   ATP + UDP <-> ADP + UTP  (cytosol_0)
   Genes: Photobacterium_phosphoreum_S17_bc13__testmultiplegenomes.RAST.CDS.2665

47. ATP 2 deoxy 5 hydroxymethylcytidine 5 diphosphate phosphotransferase, EC 2.7.4.6
   ATP + 2'-Deoxy-5-hydroxymethylcytidine-5'-diphosphate -> ADP + 2'-Deoxy-5-hydroxymethylcytidine-5'-triphosphate  (cytosol_0)
   Genes: Photobacterium_phosphoreum_S17_bc13__testmultiplegenomes.RAST.CDS.2665

48. 2'-Deoxycytidine 5'-monophosphate phosphohydrolase, EC 3.1.3.-, 3.1.3.5
   H2O + dCMP -> Phosphate + Deoxycytidine  (cytosol_0)
   Genes: Photobacterium_phosphoreum_S17_bc13__testmultiplegenomes.RAST.CDS.1531 or (Photobacterium_phosphoreum_S17_bc13__testmultiplegenomes.RAST.CDS.1072 or Photobacterium_phosphoreum_S17_bc13__testmultiplegenomes.RAST.CDS.3462 or Photobacterium_phosphoreum_S17_bc13__testmultiplegenomes.RAST.CDS.3821 or Photobacterium_phosphoreum_S17_bc13__testmultiplegenomes.RAST.CDS.1359) or (Photobacterium_phosphoreum_S17_bc13__testmultiplegenomes.RAST.CDS.1976 or Photobacterium_phosphoreum_S17_bc13__testmultiplegenomes.RAST.CDS.2633 or Photobacterium_phosphoreum_S17_bc13__testmultiplegenomes.RAST.CDS.1531)

49. Deoxycytidine aminohydrolase, EC 3.5.4.14, 3.5.4.5
   H2O + H+ + Deoxycytidine -> NH3 + Deoxyuridine  (cytosol_0)
   Genes: Photobacterium_phosphoreum_S17_bc13__testmultiplegenomes.RAST.CDS.596

50. UDP glucose glucophosphohydrolase, EC 3.6.1.45, 3.6.1.8, 3.6.1.9
   H2O + UDP-glucose -> 2 H+ + Glucose-1-phosphate + UMP  (cytosol_0)
   Genes: Photobacterium_phosphoreum_S17_bc13__testmultiplegenomes.RAST.CDS.1359

51. Orotidine 5 phosphate diphosphate phospho alpha D ribosyl transferase, EC 2.4.2.10
   PRPP + Orotate -> PPi + H+ + Orotidylic acid  (cytosol_0)
   Genes: Photobacterium_phosphoreum_S17_bc13__testmultiplegenomes.RAST.CDS.1882

52. orotidine 5 phosphate carboxy lyase UMP forming, EC 4.1.1.23
   H+ + Orotidylic acid -> CO2 + UMP  (cytosol_0)
   Genes: Photobacterium_phosphoreum_S17_bc13__testmultiplegenomes.RAST.CDS.9

53. (S)-Dihydroorotate amidohydrolase, EC 3.5.2.3
   H2O + S-Dihydroorotate <-> H+ + N-Carbamoyl-L-aspartate  (cytosol_0)
   Genes: Photobacterium_phosphoreum_S17_bc13__testmultiplegenomes.RAST.CDS.44

54. 2',3'-Cyclic CMP 3'-nucleotidohydrolase, EC 3.1.4.16
   H2O + 2',3'-Cyclic CMP -> H+ + 3'-CMP  (cytosol_0)
   Genes: Photobacterium_phosphoreum_S17_bc13__testmultiplegenomes.RAST.CDS.2329 or Photobacterium_phosphoreum_S17_bc13__testmultiplegenomes.RAST.CDS.1072

55. Cytidine-5'-monophosphate phosphohydrolase, EC 3.1.3.5, 3.1.3.91
   H2O + CMP -> Phosphate + Cytidine  (cytosol_0)
   Genes: (Photobacterium_phosphoreum_S17_bc13__testmultiplegenomes.RAST.CDS.1976 or Photobacterium_phosphoreum_S17_bc13__testmultiplegenomes.RAST.CDS.1531 or Photobacterium_phosphoreum_S17_bc13__testmultiplegenomes.RAST.CDS.2633) or (Photobacterium_phosphoreum_S17_bc13__testmultiplegenomes.RAST.CDS.1072 or Photobacterium_phosphoreum_S17_bc13__testmultiplegenomes.RAST.CDS.3462 or Photobacterium_phosphoreum_S17_bc13__testmultiplegenomes.RAST.CDS.3821 or Photobacterium_phosphoreum_S17_bc13__testmultiplegenomes.RAST.CDS.1359) or Photobacterium_phosphoreum_S17_bc13__testmultiplegenomes.RAST.CDS.1531

56. GTP:cytidine 5'-phosphotransferase, EC 2.7.1.-, 2.7.1.48
   GTP + Cytidine -> GDP + CMP + H+  (cytosol_0)
   Genes: Photobacterium_phosphoreum_S17_bc13__testmultiplegenomes.RAST.CDS.1060

57. ATP:cytidine 5'-phosphotransferase, EC 2.7.1.-, 2.7.1.213, 2.7.1.48
   ATP + Cytidine -> ADP + CMP + H+  (cytosol_0)
   Genes: Photobacterium_phosphoreum_S17_bc13__testmultiplegenomes.RAST.CDS.1060

58. Cytidine aminohydrolase, EC 3.5.4.5
   H2O + H+ + Cytidine -> NH3 + Uridine  (cytosol_0)
   Genes: Photobacterium_phosphoreum_S17_bc13__testmultiplegenomes.RAST.CDS.596

59. 2',3'-Cyclic UMP 3'-nucleotidohydrolase, EC 3.1.4.16
   H2O + 2',3'-Cyclic UMP -> H+ + 3'-UMP  (cytosol_0)
   Genes: Photobacterium_phosphoreum_S17_bc13__testmultiplegenomes.RAST.CDS.2329 or Photobacterium_phosphoreum_S17_bc13__testmultiplegenomes.RAST.CDS.1072

60. hydrogen carbonate L glutamine amido ligase ADP forming carbamate phosphorylating, EC 6.3.5.5
   H2O + 2 ATP + L-Glutamine + H2CO3 -> 2 ADP + Phosphate + L-Glutamate + 2 H+ + Carbamoylphosphate  (cytosol_0)
   Genes: Photobacterium_phosphoreum_S17_bc13__testmultiplegenomes.RAST.CDS.2526 and Photobacterium_phosphoreum_S17_bc13__testmultiplegenomes.RAST.CDS.2527

61. Carbamoyl-phosphate:L-aspartate carbamoyltransferase, EC 2.1.3.2
   L-Aspartate + Carbamoylphosphate -> Phosphate + H+ + N-Carbamoyl-L-aspartate  (cytosol_0)
   Genes: Photobacterium_phosphoreum_S17_bc13__testmultiplegenomes.RAST.CDS.2420 or Photobacterium_phosphoreum_S17_bc13__testmultiplegenomes.RAST.CDS.2419

62. Cytidine 5 monophosphate phosphoribohydrolase, EC 3.2.2.10
   H2O + CMP <-> ribose-5-phosphate + Cytosine  (cytosol_0)
   Genes: Photobacterium_phosphoreum_S17_bc13__testmultiplegenomes.RAST.CDS.1468

63. 2 Deoxyuridine 5 diphosphate oxidized thioredoxin 2 oxidoreductase, EC 1.17.4.1
   UDP + trdrd -> H2O + dUDP + trdox  (cytosol_0)
   Genes: (Photobacterium_phosphoreum_S17_bc13__testmultiplegenomes.RAST.CDS.555 and Photobacterium_phosphoreum_S17_bc13__testmultiplegenomes.RAST.CDS.557 and Photobacterium_phosphoreum_S17_bc13__testmultiplegenomes.RAST.CDS.556) or Photobacterium_phosphoreum_S17_bc13__testmultiplegenomes.RAST.CDS.3055 or Photobacterium_phosphoreum_S17_bc13__testmultiplegenomes.RAST.CDS.3056

64. NADPH oxidized thioredoxin oxidoreductase, EC 1.6.4.5, 1.8.1.9
   NADP + trdrd -> NADPH + H+ + trdox  (cytosol_0)
   Genes: Photobacterium_phosphoreum_S17_bc13__testmultiplegenomes.RAST.CDS.1080

Genes: Photobacterium_phosphoreum_S17_bc13__testmultiplegenomes.RAST.CDS.3, Photobacterium_phosphoreum_S17_bc13__testmultiplegenomes.RAST.CDS.2665, Photobacterium_phosphoreum_S17_bc13__testmultiplegenomes.RAST.CDS.1060, Photobacterium_phosphoreum_S17_bc13__testmultiplegenomes.RAST.CDS.1531, Photobacterium_phosphoreum_S17_bc13__testmultiplegenomes.RAST.CDS.1072, Photobacterium_phosphoreum_S17_bc13__testmultiplegenomes.RAST.CDS.3462, Photobacterium_phosphoreum_S17_bc13__testmultiplegenomes.RAST.CDS.3821, Photobacterium_phosphoreum_S17_bc13__testmultiplegenomes.RAST.CDS.1359, Photobacterium_phosphoreum_S17_bc13__testmultiplegenomes.RAST.CDS.1976, Photobacterium_phosphoreum_S17_bc13__testmultiplegenomes.RAST.CDS.2633, Photobacterium_phosphoreum_S17_bc13__testmultiplegenomes.RAST.CDS.4215, Photobacterium_phosphoreum_S17_bc13__testmultiplegenomes.RAST.CDS.9, Photobacterium_phosphoreum_S17_bc13__testmultiplegenomes.RAST.CDS.1882, Photobacterium_phosphoreum_S17_bc13__testmultiplegenomes.RAST.CDS.44, Photobacterium_phosphoreum_S17_bc13__testmultiplegenomes.RAST.CDS.2329, Photobacterium_phosphoreum_S17_bc13__testmultiplegenomes.RAST.CDS.1538, Photobacterium_phosphoreum_S17_bc13__testmultiplegenomes.RAST.CDS.2558, Photobacterium_phosphoreum_S17_bc13__testmultiplegenomes.RAST.CDS.2955, Photobacterium_phosphoreum_S17_bc13__testmultiplegenomes.RAST.CDS.1408, Photobacterium_phosphoreum_S17_bc13__testmultiplegenomes.RAST.CDS.1537, Photobacterium_phosphoreum_S17_bc13__testmultiplegenomes.RAST.CDS.2420, Photobacterium_phosphoreum_S17_bc13__testmultiplegenomes.RAST.CDS.2419, Photobacterium_phosphoreum_S17_bc13__testmultiplegenomes.RAST.CDS.1059, Photobacterium_phosphoreum_S17_bc13__testmultiplegenomes.RAST.CDS.2526, Photobacterium_phosphoreum_S17_bc13__testmultiplegenomes.RAST.CDS.2527, Photobacterium_phosphoreum_S17_bc13__testmultiplegenomes.RAST.CDS.1011, Photobacterium_phosphoreum_S17_bc13__testmultiplegenomes.RAST.CDS.1039, Photobacterium_phosphoreum_S17_bc13__testmultiplegenomes.RAST.CDS.596, Photobacterium_phosphoreum_S17_bc13__testmultiplegenomes.RAST.CDS.1468, Photobacterium_phosphoreum_S17_bc13__testmultiplegenomes.RAST.CDS.555, Photobacterium_phosphoreum_S17_bc13__testmultiplegenomes.RAST.CDS.557, Photobacterium_phosphoreum_S17_bc13__testmultiplegenomes.RAST.CDS.556, Photobacterium_phosphoreum_S17_bc13__testmultiplegenomes.RAST.CDS.3055, Photobacterium_phosphoreum_S17_bc13__testmultiplegenomes.RAST.CDS.3056, Photobacterium_phosphoreum_S17_bc13__testmultiplegenomes.RAST.CDS.1450, Photobacterium_phosphoreum_S17_bc13__testmultiplegenomes.RAST.CDS.2560, Photobacterium_phosphoreum_S17_bc13__testmultiplegenomes.RAST.CDS.3415, Photobacterium_phosphoreum_S17_bc13__testmultiplegenomes.RAST.CDS.1246, Photobacterium_phosphoreum_S17_bc13__testmultiplegenomes.RAST.CDS.1880, Photobacterium_phosphoreum_S17_bc13__testmultiplegenomes.RAST.CDS.1080, Photobacterium_phosphoreum_S17_bc13__testmultiplegenomes.RAST.CDS.2509

Subsystem: Pyrimidine metabolism